Alternate Carbon Metabolism in Micromonospora sediminicola DSM 45794
Subsystem of EMBL GEMs Micromonospora sediminicola DSM 45794, a genome-scale metabolic model of Micromonospora sediminicola DSM 45794. It holds 90 reactions and 102 genes.
The model file names no subsystems; reactions are grouped by the subsystem or pathway that their identifiers have in BiGG, VMH, KEGG or MetaCyc, so a group may be only a fragment of its pathway.

- H2O + 2-Hydroxyhepta-2-4-dienedioate => 2,4-Dihydroxyhept-2-enedioate in the cytosol. 2hh24dd hydratase, encoded by WP_091580671.1.
- 2,4-Dihydroxyhept-2-enedioate => Pyruvate + Succinic semialdehyde in the cytosol. 2,4-dihydroxyhept-2-ene-1,7-dioic acid aldolase (EC 4.1.2.52), no gene assigned.
- 3-hydroxycinnamic acid + H+ + NADH + O2 => 2,3-dihydroxicinnamic acid + H2O + NAD+ in the cytosol. 3-hydroxycinnamate hydroxylase (EC 1.14.13.127), encoded by WP_091574895.1.
- 2,3-dihydroxicinnamic acid + O2 => H+ + 2-hydroxy-6-ketononatrienedioate in the cytosol. 2,3-dihydroxycinnamate 1,2-dioxygenase (EC 1.13.11.16), no gene assigned.
- H2O + 2-hydroxy-6-ketononatrienedioate => Fumarate + H+ + 2-Oxopent-4-enoate in the cytosol. 2-hydroxy-6-ketononotrienedioate hydrolase (EC 3.7.1.14), encoded by WP_091574412.1.
- H2O + 2-Oxopent-4-enoate => 4-Hydroxy-2-oxopentanoate in the cytosol. 2-oxopent-4-enoate hydratase (EC 4.2.1.80), encoded by WP_091571725.1 or WP_091571737.1.
- 4-Hydroxy-2-oxopentanoate => Acetaldehyde + Pyruvate in the cytosol. 4-hydroxy-2-oxopentanoate aldolase (EC 4.1.3.39), encoded by WP_091571733.1.
- Acetaldehyde + H2O + NAD+ => Acetate + 2 H+ + NADH in the cytosol. Aldehyde dehydrogenase (acetaldehyde, NAD) (EC 1.2.1.5), encoded by WP_091578170.1 or WP_091578328.1 or WP_091581710.1 or WP_091582316.1.
- Acetaldehyde + H2O + NADP+ => Acetate + 2 H+ + NADPH in the cytosol. Aldehyde dehydrogenase (acetaldehyde, NADP) (EC 1.2.1.5), encoded by WP_091581710.1.
- 3-(3-hydroxy-phenyl)propionate + H+ + NADH + O2 => 3-(2,3-Dihydroxyphenyl)propanoate + H2O + NAD+ in the cytosol. 3-(3-hydroxy-phenyl)propionate hydroxylase (EC 1.14.13.127), encoded by WP_091574895.1.
- 3-(2,3-Dihydroxyphenyl)propanoate + O2 => H+ + 2-Hydroxy-6-oxonona-2,4-diene-1,9-dioate in the cytosol. 2,3-dihydroxypheylpropionate 1,2-dioxygenase (EC 1.13.11.16), no gene assigned.
- H2O + 2-Hydroxy-6-oxonona-2,4-diene-1,9-dioate => H+ + 2-Oxopent-4-enoate + Succinate in the cytosol. 2-hydroxy-6-ketonona-2,4-dienedioic acid hydrolase (EC 3.7.1.14), encoded by WP_091574412.1.
- 5-Dehydro-D-gluconate + H+ + NADPH <=> D-Gluconate + NADP+ in the cytosol. 5-dehydro-D-gluconate reductase (EC 1.1.1.69), encoded by WP_091579073.1.
- ATP + D-Gluconate => 6-Phospho-D-gluconate + ADP + H+ in the cytosol. Gluconokinase (EC 2.7.1.12), encoded by WP_091573530.1 or WP_091581406.1.
- N-acetylmuramate 6-phosphate + H2O => N-Acetyl-D-glucosamine 6-phosphate + D-Lactate in the cytosol. N-acetylmuramate 6-phosphate hydrolase (EC 4.2.1.126), encoded by WP_091571499.1.
- N-Acetyl-D-glucosamine 6-phosphate + H2O => Acetate + D-Glucosamine 6-phosphate in the cytosol. N-acetylglucosamine-6-phosphate deacetylase (EC 3.5.1.25), encoded by WP_091569019.1.
- D-Glucosamine 6-phosphate + H2O => D-Fructose 6-phosphate + Ammonium in the cytosol. Glucosamine-6-phosphate deaminase (EC 3.5.99.6), encoded by WP_091569023.1 or WP_091582804.1.
- D-Mannose 6-phosphate <=> D-Fructose 6-phosphate in the cytosol. Mannose-6-phosphate isomerase (EC 5.3.1.8), encoded by WP_091571012.1 or WP_091578527.1 or WP_091581632.1.
- N-Acetyl-D-mannosamine 6-phosphate <=> N-Acetyl-D-glucosamine 6-phosphate in the cytosol. N-acetylmannosamine 6-phosphate epimerase (EC 5.1.3.9), encoded by WP_091573875.1.
- Methanol + NAD+ <=> Formaldehyde + H+ + NADH in the cytosol. Alcohol dehydrogenase (methanol) (EC 1.1.1.244), no gene assigned.
- D-Glyceraldehyde + H+ + NADH <=> Glycerol + NAD+ in the cytosol. Alcohol dehydrogenase (glycerol) (EC 1.1.1.72), encoded by WP_091583755.1.
- ATP + Glycerol => ADP + Glycerol 3-phosphate + H+ in the cytosol. Glycerol kinase (EC 2.7.1.30), encoded by WP_091570836.1.
- H2O + NAD+ + Phenylacetaldehyde <=> 2 H+ + NADH + Phenylacetic acid in the cytosol. Aldehyde dehydrogenase (phenylacetaldehyde, NAD) (EC 1.2.1.5), encoded by WP_091578328.1 or WP_091580041.1.
- ATP + CoA + Phenylacetic acid => AMP + Phenylacetyl-CoA + Diphosphate in the cytosol. Phenylacetate-CoA ligase (EC 6.2.1.30), encoded by WP_091573910.1 or WP_091574118.1.
- H+ + NADPH + O2 + Phenylacetyl-CoA => H2O + NADP+ + Ring 1,2-epoxyphenylacetyl-CoA in the cytosol. Ring 1,2-phenylacetyl-CoA epoxidase (NADPH), encoded by WP_088959289.1 and WP_091565151.1 and WP_091565162.1 and WP_091565166.1 and WP_091565169.1.
- Ring 1,2-epoxyphenylacetyl-CoA <=> 2-oxepin-2(3H)-ylideneacetyl-CoA in the cytosol. Ring 1,2-epoxyphenylacetyl-CoA isomerase (oxepin-CoA forming), encoded by WP_091582740.1.
- 2-oxepin-2(3H)-ylideneacetyl-CoA + 2 H2O + NADP+ => 3-oxo-5,6-dehydrosuberyl-CoA + 2 H+ + NADPH in the cytosol. Oxepin-CoA hydrolase/ 3-oxo-5,6-dehydrosuberyl-CoA semialdehyde dehydrogenase (NADP+), no gene assigned.
- 3-oxo-5,6-dehydrosuberyl-CoA + CoA => 2,3-dehydroadipyl-CoA + Acetyl-CoA in the cytosol. 3-oxo-5,6-dehydrosuberyl-CoA thiolase (EC 2.3.1.223), encoded by WP_091580068.1 and WP_091582740.1.
- 2,3-dehydroadipyl-CoA + H2O <=> (3S)-3-Hydroxyadipyl-CoA in the cytosol. 2,3-dehydroadipyl-CoA hydratase (EC 4.2.1.17), encoded by WP_091568996.1 or WP_091579474.1.
- (3S)-3-Hydroxyadipyl-CoA + NAD+ <=> H+ + NADH + 3-Oxoadipyl-CoA in the cytosol. 3-hydroxyadipyl-CoA dehydrogenase (NAD+) (EC 1.1.1.35), no gene assigned.
- Acetyl-CoA + Hexanoate (n-C6:0) => Acetate + Hexanoyl-CoA (n-C6:0CoA) in the cytosol. Acetyl-CoA:hexanoate-CoA transferase (EC 2.8.3.8), no gene assigned.
- H2O + NADP+ + Propanal => 2 H+ + NADPH + Propionate (n-C3:0) in the cytosol. Aldehyde dehydrogenase (propanal, NADP), encoded by WP_091581710.1.
- ATP + CoA + Propionate (n-C3:0) => ADP + Phosphate + Propanoyl-CoA in the cytosol. Acetate-CoA ligase (ADP-forming) (EC 6.2.1.13), encoded by WP_091581800.1.
- Phosphate + Propanoyl-CoA => CoA + Propanoyl phosphate in the cytosol. Phosphate acetyltransferase (EC 2.3.1.8), no gene assigned.
- ADP + Propanoyl phosphate <=> ATP + Propionate (n-C3:0) in the cytosol. Propionate kinase (EC 2.7.2.15), encoded by WP_091570969.1 or WP_091571677.1.
- Butanal + H2O + NAD+ => Butyrate (n-C4:0) + 2 H+ + NADH in the cytosol. Aldehyde dehydrogenase (butanal, NAD), encoded by WP_091582316.1.
- Allantoate + 2 H+ + 2 H2O => CO2 + 2 Ammonium + (-)-Ureidoglycolate in the cytosol. Allantoate amidohydrolase (EC 3.5.3.9), encoded by WP_091580990.1.
- N-Acetyl-D-mannosamine + ATP => N-Acetyl-D-mannosamine 6-phosphate + ADP + H+ in the cytosol. N-acetyl-D-mannosamine kinase (EC 2.7.1.60), encoded by WP_091570309.1.
- L-Arabinose <=> L-Ribulose in the cytosol. L-arabinose isomerase (EC 5.3.1.4), encoded by WP_091573865.1.
- ATP + L-Ribulose => ADP + H+ + L-Ribulose 5-phosphate in the cytosol. L-ribulokinase (L-ribulose) (EC 2.7.1.16), encoded by WP_091573860.1.
- L-Ribulose 5-phosphate <=> D-Xylulose 5-phosphate in the cytosol. L-ribulose-phosphate 4-epimerase (EC 5.1.3.4), no gene assigned.
- L-Arginine + H2O => L-Citrulline + Ammonium in the cytosol. Arginine deiminase (EC 3.5.3.6), encoded by WP_091567945.1 or WP_091571048.1.
- H2O + 6pgg c => D-Glucose 6-phosphate + D-Glucose in the cytosol. 6-phospho-beta-glucosidase, encoded by WP_091572596.1.
- D-Glucose 1-phosphate <=> D-Glucose 6-phosphate in the cytosol. Phosphoglucomutase (EC 5.4.2.5), encoded by WP_091578533.1.
- D-Glucose 6-phosphate + UDPglucose => H+ + Alpha,alpha'-Trehalose 6-phosphate + UDP in the cytosol. Alpha,alpha-trehalose-phosphate synthase (UDP-forming) (EC 2.4.1.15), encoded by WP_091571680.1.
- H2O + Alpha,alpha'-Trehalose 6-phosphate => Phosphate + Trehalose in the cytosol. Trehalose-phosphatase (EC 3.1.3.12), encoded by WP_091571677.1 or (WP_091582117.1 and WP_091583183.1).
- Trehalose <=> Maltose in the cytosol. Maltose trehalose isomerase (EC 5.4.99.16), encoded by WP_091571076.1.
- D-Glucose <=> D-Fructose in the cytosol. Xylose isomerase (EC 5.3.1.5), encoded by WP_091571451.1.
- ATP + D-Fructose => ADP + D-Fructose 6-phosphate + H+ in the cytosol. Hexokinase (D-fructose:ATP) (EC 2.7.1.4), encoded by WP_091573463.1 or WP_091573872.1.
- H2O + Cyclic diguanosine monophosphate => H+ + 5-Phosphoguanylyl(3->5)guanosine in the cytosol. 3,5-cyclic-nucleotide phosphodiesterase, encoded by WP_088646020.1 or WP_091577165.1 or WP_091578145.1 or WP_091579189.1 or WP_091580065.1 or WP_091581703.1 or WP_091584144.1.
- ATP + Deoxyribose => 2-Deoxy-D-ribose 5-phosphate + ADP + H+ in the cytosol. Deoxyribokinase (EC 2.7.1.15), encoded by WP_091572697.1.
- 2-Deoxy-D-ribose 5-phosphate => Acetaldehyde + Glyceraldehyde 3-phosphate in the cytosol. Deoxyribose-phosphate aldolase (EC 4.1.2.4), encoded by WP_091582313.1.
- D-tartrate => H2O + Oxaloacetate in the cytosol. D(-)-tartrate dehydratase (EC 4.2.1.81), encoded by WP_091568770.1.
- Formyl-CoA + Oxalate <=> Formate + Oxalyl-CoA in the cytosol. Formyl-CoA Transferase (EC 2.8.3.16), encoded by WP_091574698.1.
- ATP + D-Fructose 1-phosphate => ADP + D-Fructose 1,6-bisphosphate + H+ in the cytosol. Fructose-1-phosphate kinase (EC 2.7.1.56), encoded by WP_091583833.1.
- H2O + Melibiose => D-Galactose + D-Glucose in the cytosol. A-galactosidase (melibiose) (EC 3.2.1.22), encoded by WP_091574464.1 or WP_091579133.1 or WP_091582436.1.
- ATP + D-Galactose <=> ADP + Alpha-D-Galactose 1-phosphate + H+ in the cytosol. Galactokinase (EC 2.7.1.6), encoded by WP_091582475.1.
- D-Glucuronate <=> D-Fructuronate in the cytosol. Glucuronate isomerase (D-glucuronate) (EC 5.3.1.12), encoded by WP_091574084.1.
- D-Mannonate + NAD+ <=> D-Fructuronate + H+ + NADH in the cytosol. Mannonate oxidoreductase (EC 1.1.1.57), encoded by WP_091574082.1.
- D-Galacturonate <=> D-Tagaturonate in the cytosol. Glucuronate isomerase (D-galacturonate) (EC 5.3.1.12), encoded by WP_091574084.1.
- Hydroxypyruvate <=> 2-Hydroxy-3-oxopropanoate in the cytosol. Hydroxypyruvate isomerase (EC 5.3.1.22), encoded by WP_091576359.1.
- H2O + Lactose => D-Galactose + D-Glucose in the cytosol. B-galactosidase (EC 3.2.1.23), encoded by WP_091579123.1.
- H2O + Lactose => D-Galactose + D-Glucose in the periplasm. B-galactosidase (EC 3.2.1.23), no gene assigned.
- H2O + L-Lactaldehyde + NAD+ => 2 H+ + L-Lactate + NADH in the cytosol. Lactaldehyde dehydrogenase (EC 1.2.1.22), encoded by WP_091578328.1 or WP_091579276.1 or WP_091581672.1 or WP_091581710.1 or WP_091582316.1.
- H+ + L-Lactaldehyde + NADH <=> (S)-Propane-1,2-diol + NAD+ in the cytosol. Lacaldehyde reductase (S-propane-1,2-diol forming) (EC 1.1.1.77), no gene assigned.
- H2O + Maltoheptaose => D-Glucose + Maltohexaose in the cytosol. Maltodextrin glucosidase (maltoheptaose) (EC 3.2.1.20), encoded by WP_091574464.1 or WP_091582436.1.
- H2O + Maltohexaose => D-Glucose + Maltopentaose in the cytosol. Maltodextrin glucosidase (maltohexaose) (EC 3.2.1.20), encoded by WP_091574464.1 or WP_091582436.1.
- H2O + Maltopentaose => D-Glucose + Maltotetraose in the cytosol. Maltodextrin glucosidase (maltopentaose) (EC 3.2.1.74), encoded by WP_091574464.1 or WP_091582436.1.
- H2O + Maltotetraose => D-Glucose + Maltotriose in the cytosol. Maltodextrin glucosidase (maltotetraose), encoded by WP_091574464.1 or WP_091582436.1.
- H2O + Maltotriose => D-Glucose + Maltose in the cytosol. Maltodextrin glucosidase (maltotriose) (EC 3.2.1.20), encoded by WP_091574464.1 or WP_091582436.1.
- Succinyl-CoA => (S)-Methylmalonyl-CoA in the cytosol. Methylmalonyl-CoA mutase, encoded by WP_091571306.1.
- (R)-Methylmalonyl-CoA <=> (S)-Methylmalonyl-CoA in the cytosol. Methylmalonyl-CoA epimerase (EC 5.1.99.1), encoded by WP_091571352.1 or WP_091575481.1.
- Succinyl-CoA => (R)-Methylmalonyl-CoA in the cytosol. Methylmalonyl-CoA mutase (EC 5.4.99.2), encoded by WP_091571306.1 or (WP_091570437.1 and WP_091582293.1).
- D-Mannonate => 2-Dehydro-3-deoxy-D-gluconate + H2O in the cytosol. D-mannonate hydrolyase (EC 4.2.1.8), no gene assigned.
- 2-Dehydro-3-deoxy-D-gluconate + ATP => 2-Dehydro-3-deoxy-D-gluconate 6-phosphate + ADP + H+ in the cytosol. 2-dehydro-3-deoxygluconokinase (EC 2.7.1.45), no gene assigned.
- 2-Oxobutanoate + CoA => Formate + Propanoyl-CoA in the cytosol. 2-Oxobutanoate formate lyase (EC 2.3.1.54), encoded by WP_091577906.1 or (WP_091577906.1 and WP_091583725.1).
- 2-Phosphoglycolate + H2O => Glycolate + Phosphate in the cytosol. Phosphoglycolate phosphatase (EC 3.1.3.18), encoded by WP_091568506.1 or WP_091570600.1 or WP_091574910.1 or WP_091578350.1 or WP_091583314.1.
- Glycolate + Ubiquinone-8 => Glyoxylate + Ubiquinol-8 in the cytosol. Glycolate oxidase, encoded by WP_091569114.1.
- Glycolate + Menaquinone 8 => Glyoxylate + Menaquinol 8 in the cytosol. Glycolate oxidase, encoded by WP_091569114.1.
- 2-Demethylmenaquinone 8 + Glycolate => 2-Demethylmenaquinol 8 + Glyoxylate in the cytosol. Glycolate oxidase, encoded by WP_091569114.1.
- D-Mannose 1-phosphate <=> D-Mannose 6-phosphate in the cytosol. Phosphomannomutase (EC 5.4.2.8), encoded by WP_091570224.1 or WP_091578527.1 or WP_091582301.1 or WP_091584240.1.
- H2O + D-Mannose 6-phosphate => D-Mannose + Phosphate in the cytosol. Mannose 6-phosphate phosphatase, encoded by WP_091577883.1.
- ATP + D-Mannose => ADP + H+ + D-Mannose 6-phosphate in the cytosol. Hexokinase (D-mannose:ATP) (EC 2.7.1.7), encoded by WP_091573872.1.
- ATP + D-Ribose => ADP + H+ + Alpha-D-Ribose 5-phosphate in the cytosol. Ribokinase (EC 2.7.1.15), encoded by WP_091572697.1 or WP_091580774.1.
- H2O + Sucrose => D-Fructose + D-Glucose in the cytosol. Sucrose hydrolyzing enzyme (EC 3.2.1.48), no gene assigned.
- 2-Oxoglutarate + O2 + Taurine => Aminoacetaldehyde + CO2 + H+ + Sulfite + Succinate in the cytosol. Taurine dioxygenase (EC 1.14.11.17), encoded by WP_091576577.1 or WP_091576584.1.
- UDPglucose <=> UDPgalactose in the cytosol. UDPglucose 4-epimerase (EC 5.1.3.2), encoded by WP_091569368.1 or WP_091571217.1 or WP_091574206.1 or WP_091574240.1 or WP_091577375.1 or WP_091582472.1.
- (S)-3-Methyl-2-oxopentanoate + CoA + Ferredoxin (oxidized form 4:2) <=> CO2 + H+ + 2-Methylbutanoyl-CoA + Ferredoxin (reduced form 4:2) in the cytosol. 3-methyl-2-oxopentanoate dehydrogenase (ferredoxin), no gene assigned.
- D-Xylose <=> D-Xylulose in the cytosol. Xylose isomerase (EC 5.3.1.5), encoded by WP_091571451.1.
- ATP + D-Xylulose => ADP + H+ + D-Xylulose 5-phosphate in the cytosol. Xylulokinase (EC 2.7.1.17), encoded by WP_091571455.1.